Peptidoglycan biosynthesis in Microbacterium trichothecenolyticum

Class: Cell wall biogenesis. Proteins placed by automatic annotation (unreviewed entries).

Member: D-alanine--D-alanine ligase (EC 6.3.2.4). Genes: ddl (RS82_01466, A0A0M2HGI2)
  2 D-alanine + ATP = D-alanyl-D-alanine + ADP + phosphate + H(+) [RHEA:11224]
Member: UDP-N-acetylmuramate dehydrogenase (EC 1.3.1.98). Genes: murB (RS82_02828, A0A0M2HBX1)
  UDP-N-acetyl-alpha-D-muramate + NADP(+) = UDP-N-acetyl-3-O-(1-carboxyvinyl)-alpha-D-glucosamine + NADPH + H(+) [RHEA:12248]
Member: glutamate racemase (EC 5.1.1.3). Genes: murI (RS82_00658, A0A0M2HK33)
  L-glutamate = D-glutamate [RHEA:12813]
Member: UDP-N-acetylmuramoyl-L-alanine--D-glutamate ligase (EC 6.3.2.9). Genes: murD (RS82_02050, A0A0M2HCT0)
  UDP-N-acetyl-alpha-D-muramoyl-L-alanine + D-glutamate + ATP = UDP-N-acetyl-alpha-D-muramoyl-L-alanyl-D-glutamate + ADP + phosphate + H(+) [RHEA:16429]
Member: UDP-N-acetylglucosamine 1-carboxyvinyltransferase (EC 2.5.1.7). Genes: murA1 (RS82_01469, A0A0M2H9Y6)
  phosphoenolpyruvate + UDP-N-acetyl-alpha-D-glucosamine = UDP-N-acetyl-3-O-(1-carboxyvinyl)-alpha-D-glucosamine + phosphate [RHEA:18681]
Member: UDP-N-acetylmuramate--L-alanine ligase (EC 6.3.2.8). Genes: murC (RS82_02045, A0A0M2HCS4)
  UDP-N-acetyl-alpha-D-muramate + L-alanine + ATP = UDP-N-acetyl-alpha-D-muramoyl-L-alanine + ADP + phosphate + H(+) [RHEA:23372]
Member: UDP-N-acetylmuramoyl-tripeptide--D-alanyl-D-alanine ligase (EC 6.3.2.10). Genes: murF (RS82_02052, A0A0M2H7X9)
  D-alanyl-D-alanine + UDP-N-acetyl-alpha-D-muramoyl-L-alanyl-gamma-D-glutamyl-meso-2,6-diaminopimelate + ATP = UDP-N-acetyl-alpha-D-muramoyl-L-alanyl-gamma-D-glutamyl-meso-2,6-diaminopimeloyl-D-alanyl-D-alanine + ADP + phosphate + H(+) [RHEA:28374]
Member: phospho-N-acetylmuramoyl-pentapeptide-transferase (EC 2.7.8.13). Genes: mraY (RS82_02051, A0A0M2H7K2)
  UDP-N-acetyl-alpha-D-muramoyl-L-alanyl-gamma-D-glutamyl-meso-2,6-diaminopimeloyl-D-alanyl-D-alanine + di-trans,octa-cis-undecaprenyl phosphate = di-trans,octa-cis-undecaprenyl diphospho-N-acetyl-alpha-D-muramoyl-L-alanyl-D-glutamyl-meso-2,6-diaminopimeloyl-D-alanyl-D-alanine + UMP [RHEA:28386]
Member: undecaprenyldiphospho-muramoylpentapeptide beta-N-acetylglucosaminyltransferase (EC 2.4.1.227). Genes: murG_1 (RS82_02048, A0A0M2HE36)
  di-trans,octa-cis-undecaprenyl diphospho-N-acetyl-alpha-D-muramoyl-L-alanyl-D-glutamyl-meso-2,6-diaminopimeloyl-D-alanyl-D-alanine + UDP-N-acetyl-alpha-D-glucosamine = di-trans,octa-cis-undecaprenyl diphospho-[N-acetyl-alpha-D-glucosaminyl-(1->4)]-N-acetyl-alpha-D-muramoyl-L-alanyl-D-glutamyl-meso-2,6-diaminopimeloyl-D-alanyl-D-alanine + UDP + H(+) [RHEA:31227]
Other members. Genes: RS82_03009 (A0A0M2H469), RS82_02103 (A0A0M2H830), murE (RS82_00270, A0A0M2HLU0)
